Organism: Pinus taeda

Inferred computationally, by protein orthology, from the curated rice pathway; names of forms and residue numbers follow that pathway's proteins.

Steps in order:

1. Cyanate lyase
Inputs: HCO3- + cyanate + H+
Outputs: CO2 + carbamate
Location: cytosol
Enzyme or catalyst: Homologues of Cyanate hydratase (LOC_Os10g33270), cyanate hydratase activity (EC 4.2.1.104)
Where:
  HCO3- = hydrogencarbonate
  Homologues of Cyanate hydratase (LOC_Os10g33270) = any of PITA_000040949-RA, PITA_000084691-RA, PITA_000077110-RA
Followed by: step 2

2. carbonic anhydrase
Inputs: CO2 + H2O
Outputs: HCO3-
Location: cytosol
Enzyme or catalyst: carbonate dehydratase, carbonate dehydratase activity (EC 4.2.1.1)
Where:
  carbonate dehydratase = any of Homologues of bifunctional monodehydroascorbate reductase and carbonic anhydrasenectarin-3 precursor (LOC_OS02G33030), Homologues of bifunctional monodehydroascorbate reductase and carbonic anhydrasenectarin-3 precursor (LOC_OS08G32750), PITA_000032917-RA, Homologues of carbonic anhydrase (LOC_OS09G28910)
  Homologues of bifunctional monodehydroascorbate reductase and carbonic anhydrasenectarin-3 precursor (LOC_OS02G33030) = any of PITA_000068630-RA, PITA_000063863-RA, PITA_000033140-RA, PITA_000017039-RA, PITA_000055818-RA, PITA_000014970-RA, PITA_000056400-RA, PITA_000081414-RA, PITA_000034163-RA, PITA_000094178-RA, PITA_000050008-RA, PITA_000094683-RA, PITA_000008048-RA, PITA_000075019-RA, PITA_000094853-RA
  Homologues of bifunctional monodehydroascorbate reductase and carbonic anhydrasenectarin-3 precursor (LOC_OS08G32750) = any of PITA_000016422-RA, PITA_000082583-RA, PITA_000077999-RA, PITA_000055100-RA, PITA_000026524-RA, PITA_000094179-RA
  Homologues of carbonic anhydrase (LOC_OS09G28910) = any of PITA_000032916-RA, PITA_000040814-RA

Members (27): PITA_000008048-RA, PITA_000014970-RA, PITA_000016422-RA, PITA_000017039-RA, PITA_000026524-RA, PITA_000032916-RA, PITA_000032917-RA, PITA_000033140-RA, PITA_000034163-RA, PITA_000040814-RA, PITA_000040949-RA, PITA_000050008-RA, PITA_000055100-RA, PITA_000055818-RA, PITA_000056400-RA, PITA_000063863-RA, PITA_000068630-RA, PITA_000075019-RA, PITA_000077110-RA, PITA_000077999-RA, PITA_000081414-RA, PITA_000082583-RA, PITA_000084691-RA, PITA_000094178-RA, PITA_000094179-RA, PITA_000094683-RA, PITA_000094853-RA

Pathway: Cyanate degradation
Plant Reactome R-PTA-1119586; GO: cyanate catabolic process (GO:0009440)

Part of: Inorganic nutrients metabolism